Organism: Streptomyces phyllanthi. Proteins placed by automatic annotation (unreviewed entries).

Member: aconitate hydratase (EC 4.2.1.3). Genes: acnA (FNH04_14920, A0A5N8W0W9), acnA (FNH04_19320, A0A5N8W3A4)
  citrate = D-threo-isocitrate [RHEA:10336]
Member: 3-isopropylmalate dehydratase (EC 4.2.1.33). Genes: leuC (FNH04_11005, A0A5N8W261)
  (2R,3S)-3-isopropylmalate = (2S)-2-isopropylmalate [RHEA:32287]

Pathway: propanoate degradation (organic acid metabolism) in Streptomyces phyllanthi.
